Organism: Dermatophilus congolensis NCTC13039, genome GCF_900187045.1 (Actinomycetota); 15 of 20 orthologous groups of one pathway present.

- PurF, Glutamine phosphoribosylpyrophosphate amidotransferase (COG0034; EC 2.4.2.14): CKV89_RS11420 (WP_084440886.1, 533 aa)
  5-phospho-beta-D-ribosylamine + L-glutamate + diphosphate = 5-phospho-alpha-D-ribose 1-diphosphate + L-glutamine + H2O
- PurD, Phosphoribosylamine-glycine ligase (COG0151; EC 6.3.4.13): CKV89_RS11445 (WP_084440942.1, 441 aa)
  5-phospho-beta-D-ribosylamine + glycine + ATP = N(1)-(5-phospho-beta-D-ribosyl)glycinamide + ADP + phosphate + H(+)
- PurN, Folate-dependent phosphoribosylglycinamide formyltransferase (COG0299; EC 2.1.2.2): CKV89_RS03665 (WP_231935439.1, 219 aa)
  N(1)-(5-phospho-beta-D-ribosyl)glycinamide + (6R)-10-formyltetrahydrofolate = N(2)-formyl-N(1)-(5-phospho-beta-D-ribosyl)glycinamide + (6S)-5,6,7,8-tetrahydrofolate + H(+)
- PurL1, Phosphoribosylformylglycinamidine (FGAM) synthase, synthetase domain (COG0046; EC 6.3.5.3): CKV89_RS02390 (WP_084441238.1, 1358 aa)
  N(2)-formyl-N(1)-(5-phospho-beta-D-ribosyl)glycinamide + L-glutamine + ATP + H2O = 2-formamido-N(1)-(5-O-phospho-beta-D-ribosyl)acetamidine + L-glutamate + ADP + phosphate + H(+)
- PurL2, Phosphoribosylformylglycinamidine (FGAM) synthase, glutamine amidotransferase domain (COG0047; EC 6.3.5.3): CKV89_RS02390 (WP_084441238.1, 1358 aa)
  N(2)-formyl-N(1)-(5-phospho-beta-D-ribosyl)glycinamide + L-glutamine + ATP + H2O = 2-formamido-N(1)-(5-O-phospho-beta-D-ribosyl)acetamidine + L-glutamate + ADP + phosphate + H(+)
- PurM, Phosphoribosylaminoimidazole (AIR) synthetase (COG0150; EC 6.3.3.1): CKV89_RS11415 (WP_028326779.1, 378 aa)
  2-formamido-N(1)-(5-O-phospho-beta-D-ribosyl)acetamidine + ATP = 5-amino-1-(5-phospho-beta-D-ribosyl)imidazole + ADP + phosphate + H(+)
- PurK, Phosphoribosylaminoimidazole carboxylase (NCAIR synthetase) (COG0026; EC 6.3.4.18): CKV89_RS03810 (WP_084441367.1, 424 aa)
  5-amino-1-(5-phospho-beta-D-ribosyl)imidazole + hydrogencarbonate + ATP = 5-carboxyamino-1-(5-phospho-D-ribosyl)imidazole + ADP + phosphate + 2 H(+)
- PurE, Phosphoribosylcarboxyaminoimidazole (NCAIR) mutase (COG0041; EC 5.4.99.18): CKV89_RS03815 (WP_028327809.1, 177 aa)
  5-carboxyamino-1-(5-phospho-D-ribosyl)imidazole + H(+) = 5-amino-1-(5-phospho-D-ribosyl)imidazole-4-carboxylate
- PurC, Phosphoribosylaminoimidazole-succinocarboxamide (SAICAR) synthase (COG0152; EC 6.3.2.6): CKV89_RS11440 (WP_034400450.1, 306 aa)
  5-amino-1-(5-phospho-D-ribosyl)imidazole-4-carboxylate + L-aspartate + ATP = (2S)-2-[5-amino-1-(5-phospho-beta-D-ribosyl)imidazole-4-carboxamido]succinate + ADP + phosphate + 2 H(+)
- PurB, Adenylosuccinate lyase (COG0015; EC 4.3.2.2): CKV89_RS00755 (WP_028327424.1, 473 aa)
  (1) N(6)-(1,2-dicarboxyethyl)-AMP = fumarate + AMP. (2) (2S)-2-[5-amino-1-(5-phospho-beta-D-ribosyl)imidazole-4-carboxamido]succinate = 5-amino-1-(5-phospho-beta-D-ribosyl)imidazole-4-carboxamide + fumarate
- PurH, Phosphoribosylaminoimidazolecarboxamide formyltransferase (AICAR transformylase) (COG0138; EC 2.1.2.3): CKV89_RS03670 (WP_028327640.1, 552 aa)
  (6R)-10-formyltetrahydrofolate + 5-amino-1-(5-phospho-beta-D-ribosyl)imidazole-4-carboxamide = 5-formamido-1-(5-phospho-D-ribosyl)imidazole-4-carboxamide + (6S)-5,6,7,8-tetrahydrofolate
- PurA, Adenylosuccinate synthase (COG0104; EC 6.3.4.4): CKV89_RS11465 (WP_028326787.1, 427 aa)
  IMP + L-aspartate + GTP = N(6)-(1,2-dicarboxyethyl)-AMP + GDP + phosphate + 2 H(+)
- GuaB, IMP dehydrogenase/GMP reductase (COG0516; EC 1.1.1.205): CKV89_RS03460 (WP_028327609.1, 511 aa), CKV89_RS03550 (WP_028327622.1, 373 aa), CKV89_RS07740 (WP_028327777.1, 485 aa)
  IMP + NAD(+) + H2O = XMP + NADH + H(+)
- GuaA1, GMP synthase, glutamine amidotransferase domain (COG0518; EC 6.3.5.2): CKV89_RS03565 (WP_028327624.1, 523 aa)
  XMP + L-glutamine + ATP + H2O = GMP + L-glutamate + AMP + diphosphate + 2 H(+)
- GuaA2, GMP synthase, PP-ATPase domain/subunit (COG0519; EC 6.3.5.2): CKV89_RS03565 (WP_028327624.1, 523 aa)
  XMP + L-glutamine + ATP + H2O = GMP + L-glutamate + AMP + diphosphate + 2 H(+)
Not found in this genome: PurT (COG0027), PurU (COG0788), PurS (COG1828), PurP (COG1759), PurO (COG3363)

Pathway or system: Purine biosynthesis.
